Organism: Armatimonas rosea. Proteins placed by automatic annotation (unreviewed entries).

Sub-pathway: 2-dehydro-3-deoxy-D-gluconate from pectin
Step 1 of 5: pectinesterase (EC 3.1.1.11). Genes: HNQ39_004414 (A0A7W9W8B4)
  [(1->4)-alpha-D-galacturonosyl methyl ester](n) + n H2O = [(1->4)-alpha-D-galacturonosyl](n) + n methanol + n H(+) [RHEA:22380]

Pathway: pectin degradation (glycan metabolism) in Armatimonas rosea.
